Thiamine diphosphate biosynthesis in Mola mola

Class: Cofactor biosynthesis. Proteins placed by automatic annotation (unreviewed entries).

Sub-pathway: thiamine diphosphate from thiamine
Step 1 of 1. Genes: ENSMMOG00000004726.1 (A0A3Q4ANU5)
  thiamine + UTP = thiamine diphosphate + UMP + H(+) [RHEA:79423]
